Reactions with no subsystem in Bacteroides uniformis ERR2221261
Subsystem of AGORA2 Bacteroides uniformis ERR2221261, a genome-scale metabolic model of Bacteroides uniformis ERR2221261, version 2.01. It holds 12 reactions and 3 genes.

reaction | equation | compartment | EC | gene rule | PMID
ATP synthase (four protons for one ATP), periplasmatic | ADP [cytosol] + 4 H+ [periplasm] + phosphate [cytosol] => ATP [cytosol] + H2O [cytosol] + 3 H+ [cytosol] | several | - | - | -
cytochrome oxidase bd (ubiquinol-8: 2 protons), periplasmatic | 2 H+ [cytosol] + 0.5 O2 [cytosol] + Ubiquinol-8 [cytosol] => H2O [cytosol] + 2 H+ [periplasm] + Ubiquinone-8 [cytosol] | several | - | - | -
hydrogen:ferredoxin oxidoreductase | Reduced ferredoxin => Oxidized ferredoxin + Hydrogen | cytosol | 1.12.7.2 | - | -
hydrogenase (ubiquinone-8: 2 protons), periplasmatic | Hydrogen [cytosol] + 2 H+ [cytosol] + Ubiquinone-8 [cytosol] => 2 H+ [periplasm] + Ubiquinol-8 [cytosol] | several | - | - | -
NADH dehydrogenase (ubiquinone-8 ) | H+ + NADH + Ubiquinone-8 => NAD+ + Ubiquinol-8 | cytosol | 1.6.5.3 | ERR2221261.contigs.RAST.CDS.1460 or ERR2221261.contigs.RAST.CDS.2156 | -
NADH dehydrogenase (ubiquinone-8 & 3.5 protons), periplasmatic | 4.5 H+ [cytosol] + NADH [cytosol] + Ubiquinone-8 [cytosol] => 3.5 H+ [periplasm] + NAD+ [cytosol] + Ubiquinol-8 [cytosol] | several | - | - | -
NADH dehydrogenase (demethylmenaquinone-8 & 0 protons) | 2-Demethylmenaquinone 8 + H+ + NADH => 2-Demethylmenaquinol 8 + NAD+ | cytosol | 1.6.5.3 | ERR2221261.contigs.RAST.CDS.2156 or ERR2221261.contigs.RAST.CDS.1460 | -
Nitrate reductase (Ubiquinol-8), periplasmatic | 2 H+ [cytosol] + Nitrate [cytosol] + Ubiquinol-8 [cytosol] => H2O [cytosol] + 2 H+ [periplasm] + Nitrite [cytosol] + Ubiquinone-8 [cytosol] | several | - | - | -
Cytochrome c nitrite reductase | 6 Ferricytochrome c + 2 H2O + Ammonium <=> 6 Ferrocytochrome C + 8 H+ + Nitrite | cytosol | 1.7.2.2 | ERR2221261.contigs.RAST.CDS.2042 | -
cytochrome oxidase bd (menaquinol-8: 2 protons), periplasmatic | 2 H+ [cytosol] + Menaquinol 8 [cytosol] + 0.5 O2 [cytosol] => H2O [cytosol] + 2 H+ [periplasm] + Menaquinone 8 [cytosol] | several | - | - | -
NADH dehydrogenase (menaquinone-8 & 0 protons) | H+ + Menaquinone 8 + NADH => Menaquinol 8 + NAD+ | cytosol | 1.6.5.3 | ERR2221261.contigs.RAST.CDS.2156 or ERR2221261.contigs.RAST.CDS.1460 | -
bio1 | 0.0030965 10-Formyltetrahydrofolate + 0.0030965 2-Demethylmenaquinone 8 + 0.0030965 5-Methyltetrahydrofolate + 0.0030965 acyl carrier protein + 0.025011 Peptidoglycan polymer (n subunits) + 0.0030965 Adenosylcobalamin + 0.42793 L-alanine + 0.0030965 S-Adenosyl-L-methionine + 0.2467 L-arginine + 0.20083 L-asparagine + 0.20083 L-aspartate + 40.1102 ATP + 0.0030965 calcium(2+) + 0.0030965 Chloride + 0.010648 cardiolipin (tetraoctadecanoyl, n-C18:0) + 0.010648 cardiolipin (14-methyl-hexadecanoyl, anteiso-C17) + 0.010648 cardiolipin (15-methyl-hexadecanoyl, iso-C17) + 0.0030965 CoA + 0.0030965 Co2+ + 0.025011 core oligosaccharide lipid A + 0.084104 CTP + 0.0030965 Cu2+ + 0.076147 L-cysteine + 0.017202 dATP + 0.014841 dCTP + 0.014841 dGTP + DNA replication + 0.02504 dTDP-L-rhamnose + 0.017202 dTTP + 0.0030965 FAD + 0.0030965 Fe2+ + 0.0030965 Fe3+ + 0.21909 L-glutamine + 0.21909 L-glutamate + 0.50987 Glycine + 0.0030965 Reduced glutathione + 0.13541 GTP + 35.5403 H2O + 0.079264 L-histidine + 0.2418 L-isoleucine + 0.0030965 potassium + 0.02504 KDO(2)-lipid IV(A) with laurate + 0.37539 L-leucine + 0.28544 L-lysine + 0.1278 L-methionine + 0.0030965 magnesium + 0.0030965 Mn2+ + 0.0030965 Menaquinone 8 + 0.0030965 NAD+ + 0.0030965 NADP+ + 0.010648 phosphatidylethanolamine (dioctadecanoyl, n-C18:0) + 0.010648 Phosphatidylethanolamine (14-methyl-hexadecanoyl, anteiso-C17) + 0.010648 Phosphatidylethanolamine (15-methyl-hexadecanoyl, iso-C17) + 0.010648 Phosphatidylglycerol (dioctadecanoyl, n-C18:0) + 0.010648 Phosphatidylglycerol (14-methyl-hexadecanoyl, anteiso-C17) + 0.010648 Phosphatidylglycerol (15-methyl-hexadecanoyl, iso-C17) + 0.15452 L-phenylalanine + 0.0030965 Protoheme + 0.18435 L-proline + Protein biosynthesis + 0.0030965 Putrescine + 0.0030965 Pyridoxal 5-phosphate + 0.0030965 Ubiquinone-8 + 0.0030965 Riboflavin + RNA transcription + 0.17946 L-serine + 0.0030965 Siroheme + 0.0030965 sulfate + 0.0030965 Spermidine + 0.0030965 5,6,7,8-Tetrahydrofolate + 0.0030965 Thiamine diphosphate + 0.21107 L-threonine + 0.047202 L-tryptophan + 0.12068 L-tyrosine + 0.025011 Undecaprenyl diphosphate + 0.090832 UTP + 0.35223 L-valine + 0.0030965 Zinc => 0.025011 Peptidoglycan polymer (n-1 subunits) + 40 ADP + 0.0030965 apoprotein + Produced biomass + 0.0030965 Cobinamide + 0.0030965 5,6-Dimethylbenzimidazole + 40 H+ + 39.9969 phosphate + 0.4846 Diphosphate | cytosol | - | - | -